Organism: Populus trichocarpa
Source: MapMan bin assignment (PLAZA 5.0)

Genes assigned to this bin (3):
- Potri.002G178400
- LOC112323644 (probable L-gulonolactone oxidase 6)
- LOC7458969 (L-gulonolactone oxidase 3)

MapMan bin: Redox homeostasis > ascorbate-based redox regulation > ascorbate metabolism > L-gulose and D-gluconorate biosynthesis pathways > L-gulono-1,4-lactone oxidase (GULLO)
Identifier: 10.5.6.2.1
Parent bin: Redox homeostasis > ascorbate-based redox regulation > ascorbate metabolism > L-gulose and D-gluconorate biosynthesis pathways
